Organism: Luteipulveratus mongoliensis. Proteins placed by automatic annotation (unreviewed entries).

Other members. Genes: VV02_05230 (A0A0K1JFC2), VV02_14850 (A0A0K1JQF1)

Pathway: mycobactin biosynthesis (siderophore biosynthesis) in Luteipulveratus mongoliensis.
